Organism: Enterobacter cloacae subsp. cloacae ATCC 13047. Proteins placed by automatic annotation (unreviewed entries).

Sub-pathway: 7,8-dihydroneopterin triphosphate from GTP
Step 1 of 1: GTP cyclohydrolase I (EC 3.5.4.16). Genes: folE (ECL_03462, A0A0H3CP90)
  GTP + H2O = 7,8-dihydroneopterin 3'-triphosphate + formate + H(+) [RHEA:17473]

Pathway: 7,8-dihydroneopterin triphosphate biosynthesis (cofactor biosynthesis) in Enterobacter cloacae subsp. cloacae ATCC 13047.
